RNA biosynthesis > DNA-dependent RNA polymerase complexes > RNA polymerase I complex > subunit NRPA2
Beta vulgaris subsp. vulgaris, MapMan bin assignment (MapMan store resource 534)

Identifier: 15.1.1.2
Parent bin: RNA biosynthesis > DNA-dependent RNA polymerase complexes > RNA polymerase I complex

Genes assigned to this bin (1):
- bv2_041880_eput
